One subsystem of EMBL GEMs Chryseobacterium formosense LMG 24722, a genome-scale metabolic model of Chryseobacterium formosense LMG 24722: 14 reactions and 13 genes.
The model file names no subsystems; reactions are grouped by the subsystem or pathway that their identifiers have in BiGG, VMH, KEGG or MetaCyc, so a group may be only a fragment of its pathway.

1. Phosphoribosylpyrophosphate synthetase, EC 2.7.6.1
   ATP + Alpha-D-Ribose 5-phosphate ⇌ AMP + H+ + 5-Phospho-alpha-D-ribose 1-diphosphate  (cytosol)
   Genes: WP_034677754.1

2. ATP phosphoribosyltransferase, EC 2.4.2.17
   ATP + 5-Phospho-alpha-D-ribose 1-diphosphate → Diphosphate + 1-(5-Phosphoribosyl)-ATP  (cytosol)
   Genes: WP_034676317.1

3. Phosphoribosyl-ATP pyrophosphatase, EC 3.6.1.31
   H2O + 1-(5-Phosphoribosyl)-ATP → H+ + Diphosphate + 1-(5-Phosphoribosyl)-AMP  (cytosol)
   Genes: WP_034676305.1 or WP_034676315.1

4. Phosphoribosyl-AMP cyclohydrolase, EC 3.5.4.19
   H2O + 1-(5-Phosphoribosyl)-AMP → 1-(5-Phosphoribosyl)-5-[(5-phosphoribosylamino)methylideneamino]imidazole-4-carboxamide  (cytosol)
   Genes: WP_034676305.1 or WP_034676315.1

5. 1-(5-phosphoribosyl)-5-[(5-phosphoribosylamino)methylideneamino)imidazole-4-carboxamide isomerase, EC 5.3.1.16
   1-(5-Phosphoribosyl)-5-[(5-phosphoribosylamino)methylideneamino]imidazole-4-carboxamide ⇌ 5-[(5-phospho-1-deoxyribulos-1-ylamino)methylideneamino]-1-(5-phosphoribosyl)imidazole-4-carboxamide  (cytosol)
   Genes: WP_034676307.1

6. Imidazole-glycerol-3-phosphate synthase, EC 4.1.3.-
   L-Glutamine + 5-[(5-phospho-1-deoxyribulos-1-ylamino)methylideneamino]-1-(5-phosphoribosyl)imidazole-4-carboxamide → 5-Amino-1-(5-Phospho-D-ribosyl)imidazole-4-carboxamide + D-erythro-1-(Imidazol-4-yl)glycerol 3-phosphate + L-Glutamate + H+  (cytosol)
   Genes: WP_034677370.1

7. Imidazoleglycerol-phosphate dehydratase, EC 4.2.1.19
   D-erythro-1-(Imidazol-4-yl)glycerol 3-phosphate → H2O + 3-(Imidazol-4-yl)-2-oxopropyl phosphate  (cytosol)
   Genes: WP_034676311.1

8. Histidinol-phosphate transaminase, EC 2.6.1.9
   L-Glutamate + 3-(Imidazol-4-yl)-2-oxopropyl phosphate → 2-Oxoglutarate + L-Histidinol phosphate  (cytosol)
   Genes: WP_034676313.1

9. Histidinol-phosphatase, EC 3.1.3.15
   H2O + L-Histidinol phosphate → L-Histidinol + Phosphate  (cytosol)
   Genes: WP_034675149.1 or WP_034676311.1

10. Histidinol dehydrogenase, EC 1.1.1.23
   H2O + L-Histidinol + 2 Nicotinamide adenine dinucleotide → 3 H+ + L-Histidine + 2 Nicotinamide adenine dinucleotide - reduced  (cytosol)
   Genes: WP_034676315.1

11. Histidase r, EC 4.3.1.3
   L-Histidine → Ammonium + Urocanate  (cytosol)
   Genes: WP_034672980.1

12. Urocanase, EC 4.2.1.49
   H2O + Urocanate → 4-Imidazolone-5-propanoate  (cytosol)
   Genes: WP_034678524.1

13. Imidazolonepropionase, EC 3.5.2.7
   H2O + 4-Imidazolone-5-propanoate → H+ + N-Formimidoyl-L-glutamate  (cytosol)
   Genes: WP_034679107.1

14. Formimidoylglutamase, EC 3.5.3.8
   H+ + H2O + N-Formimidoyl-L-glutamate → L-Glutamate + Formamide  (cytosol)
   Genes: WP_034679110.1

Genes: WP_034676317.1, WP_034679110.1, WP_034672980.1, WP_034676315.1, WP_034675149.1, WP_034676311.1, WP_034676313.1, WP_034677370.1, WP_034679107.1, WP_034676305.1, WP_034676307.1, WP_034677754.1, WP_034678524.1

Subsystem: Histidine metabolism